Organism: Ilyobacter polytropus DSM 2926. Proteins placed by automatic annotation (unreviewed entries).

Sub-pathway: 7,8-dihydroneopterin triphosphate from GTP
Step 1 of 1: GTP cyclohydrolase I (EC 3.5.4.16). Genes: folE (Ilyop_2276, E3HCY1)
  GTP + H2O = 7,8-dihydroneopterin 3'-triphosphate + formate + H(+) [RHEA:17473]

Pathway: 7,8-dihydroneopterin triphosphate biosynthesis (cofactor biosynthesis) in Ilyobacter polytropus DSM 2926.
